Aromatic Compound degradation in Tropicibacter litoreus R37 CECT 7639
Subsystem of EMBL GEMs Tropicibacter litoreus R37 CECT 7639, a genome-scale metabolic model of Tropicibacter litoreus R37 CECT 7639. It holds 7 reactions and 5 genes.
The model file names no subsystems; reactions are grouped by the subsystem or pathway that their identifiers have in BiGG, VMH, KEGG or MetaCyc, so a group may be only a fragment of its pathway.

- Coenzyme A + 4 H+ + O-Succinylbenzoyl-CoA <=> Succinyl-CoA + Benzoyl-CoA in the cytosol. Benzoylsuccinyl-CoA thiolase, no gene assigned.
- 4 H+ + Succinyl-CoA + Benzoate <=> Succinate + Benzoyl-CoA in the cytosol. Succinyl:benzoate CoA transferase, no gene assigned.
- H2O + Nicotinamide adenine dinucleotide + Benzaldehyde => 2 H+ + Nicotinamide adenine dinucleotide - reduced + Benzoate in the cytosol. Benzaldehyde dehydrogenase (EC 1.2.1.29), encoded by WP_085795267.1.
- ATP + Coenzyme A + 4 H+ + Benzoate => AMP + Diphosphate + Benzoyl-CoA in the cytosol. Benzoate CoA ligase (EC 6.2.1.25), encoded by WP_085797796.1.
- H2O + Nicotinamide adenine dinucleotide + 4-Hydroxybenzaldehyde => 4-Hydroxybenzoate + 2 H+ + Nicotinamide adenine dinucleotide - reduced in the cytosol. VNDH 2 (EC 1.2.1.64), encoded by WP_085795267.1.
- 4-Hydroxybenzoate + ATP + Coenzyme A => AMP + Diphosphate + 4 hydroxybenoyl CoA in the cytosol. 4-hydroxybenzoate--coenzyme A ligase (EC 6.2.1.27), encoded by WP_085797796.1.
- 6 H+ + 4 hydroxybenoyl CoA + Ferredoxin (reduced form 4:2) => H2O + Benzoyl-CoA + Ferredoxin (oxidized form 4:2) in the cytosol. 4-hydroxybenzoylCoA reducatse, encoded by WP_085797591.1 and WP_085797592.1 and WP_085797593.1.

Genes: WP_085797591.1, WP_085797592.1, WP_085797593.1, WP_085797796.1, WP_085795267.1